A KEGG organism pathway
Organism: Thermobifida alba (Prokaryotes > Bacteria > Actinomycetota > Thermobifida)
Projected from a reference pathway through KEGG orthologs, so not all of it need apply to this organism.
Only part of this genome's gene assignments is listed here.

Reactions
  4-Aminobutanoate <=> Succinate semialdehyde. 4-Aminobutanoate + 2-Oxoglutarate <=> Succinate semialdehyde + L-Glutamate (R01648, EC 2.6.1.19). Catalysed by 4-aminobutyrate aminotransferase / (S)-3-amino-2-methylpropionate transaminase / 5-aminovalerate transaminase: gabT (FOF52_21425).
  L-Glutamate <=> Ammonia + 2-Oxoglutarate. L-Glutamate + NADP+ + H2O <=> 2-Oxoglutarate + Ammonia + NADPH + H+ (R00248, EC 1.4.1.4). Catalysed by glutamate dehydrogenase (NADP+): gdhA (FOF52_04030).
  L-Glutamate => L-Glutamine. ATP + L-Glutamate + Ammonia <=> ADP + Orthophosphate + L-Glutamine (R00253, EC 6.3.1.2). Catalysed by glutamine synthetase: glnA (FOF52_01670), glnA (FOF52_01700).
  L-Glutamine => Ammonia + L-Glutamate. L-Glutamine + H2O <=> L-Glutamate + Ammonia (R00256, EC 3.5.1.2, 6.3.5.5). Catalysed by carbamoyl-phosphate synthase large subunit: carB (FOF52_02040); carbamoyl-phosphate synthase small subunit: carA (FOF52_02035); phosphoribosylformylglycinamidine synthase subunit PurQ / glutaminase: purQ (FOF52_18270).
  L-Glutamine => Carbamoyl phosphate. 2 ATP + L-Glutamine + HCO3- + H2O <=> 2 ADP + Orthophosphate + L-Glutamate + Carbamoyl phosphate (R00575, EC 6.3.5.5). Catalysed by carbamoyl-phosphate synthase large subunit: carB; carbamoyl-phosphate synthase small subunit: carA.
  L-Glutamine => D-Glucosamine 6-phosphate. L-Glutamine + D-Fructose 6-phosphate <=> L-Glutamate + D-Glucosamine 6-phosphate (R00768, EC 2.6.1.16). Catalysed by glutamine---fructose-6-phosphate transaminase (isomerizing): glmS (FOF52_13425).
  (S)-1-Pyrroline-5-carboxylate <=> L-Glutamate. (S)-1-Pyrroline-5-carboxylate + NAD+ + 2 H2O <=> L-Glutamate + NADH + H+ (R00707, EC 1.2.1.88). Catalysed by 1-pyrroline-5-carboxylate dehydrogenase: pruA (FOF52_19935).
  (S)-1-Pyrroline-5-carboxylate <=> L-Glutamate. (S)-1-Pyrroline-5-carboxylate + NADP+ + 2 H2O <=> L-Glutamate + NADPH + H+ (R00708, EC 1.2.1.88). Catalysed by 1-pyrroline-5-carboxylate dehydrogenase: pruA.
  Pyruvate => L-Alanine. L-Alanine + NAD+ + H2O <=> Pyruvate + Ammonia + NADH + H+ (R00396, EC 1.4.1.1). Catalysed by alanine dehydrogenase: ald (FOF52_01580).
  L-Aspartate <=> Oxaloacetate. L-Aspartate + 2-Oxoglutarate <=> Oxaloacetate + L-Glutamate (R00355, EC 2.6.1.1). Catalysed by aspartate aminotransferase: FOF52_11350, FOF52_13690.
  N-(L-Arginino)succinate => Fumarate. N-(L-Arginino)succinate <=> Fumarate + L-Arginine (R01086, EC 4.3.2.1). Catalysed by argininosuccinate lyase: argH (FOF52_10090).

The pathway described above: Alanine, aspartate and glutamate metabolism - Thermobifida alba
KEGG pathway talx00250
Class: Metabolism > Amino acid metabolism
